A KEGG organism pathway
Organism: Pyrgilauda ruficollis (rufous-necked snowfinch) (Eukaryotes > Animals > Birds > Passeriformes)
Projected from a reference pathway through KEGG orthologs, so not all of it need apply to this organism.

Interactions and regulation (reference wiring, genes placed by orthology):
* Key: -> activation, -| inhibition, => induced expression, =| repressed expression, --- binding, -+- dissociation, ..> indirect effect, -/- lost interaction, ... state change.
* GSK3B -| CCND1/CCND2/CCND3 (phosphorylation)
* the complex of RBL1 + E2F4/E2F5 + TFDP1/TFDP2 =| MYC
* MYC -| ZBTB17
* ZBTB17 => 121363772 [CDKN2B]/121363778 [CDKN2B]
* 121363772 [CDKN2B]/121363778 [CDKN2B] -| the complex of CDK6 + CCND1/CCND2/CCND3
* the complex of CDK6 + CCND1/CCND2/CCND3 -| RBL1/RBL2; RB1 (phosphorylation)
* RBL1/RBL2 -+- the complex of TFDP1/TFDP2 + E2F4/E2F5
* RB1 -+- the complex of TFDP1/TFDP2 + E2F1/E2F2/E2F3
* the complex of TFDP1/TFDP2 + E2F1/E2F2/E2F3 => CCNE1/CCNE2
* the complex of SMAD4/121353526 [SMAD4]/121361270 [SMAD4] + SMAD3/121357871 [SMAD2] => 121363772 [CDKN2B]/121363778 [CDKN2B]; CDKN1A
* the complex of SMAD4/121353526 [SMAD4]/121361270 [SMAD4] + SMAD3/121357871 [SMAD2] =| MYC
* CDKN1A -| the complex of CDK6 + CCND1/CCND2/CCND3; CCNE1/CCNE2; CCNA2/CCNA1
* CCNE1/CCNE2 -| CDKN1C; RB1 (phosphorylation)
* CDKN1C --- the complex of CDK6 + CCND1/CCND2/CCND3
* CDKN1C -| CCNA2/CCNA1
* CCNA2/CCNA1 -| CDC6; RB1; E2F1/E2F2/E2F3; FZR1 (phosphorylation)
* TGFB2/TGFB3 -> SMAD3/121357871 [SMAD2] (indirect effect)
* the complex of SKP1/CUL1/RBX1 + SKP2 -| CDKN1C; CDKN1A (ubiquitination)
* MDM2 -| RB1
* ATM/ATR -> CHEK1/CHEK2 (phosphorylation)
* CHEK1/CHEK2 -| CDC25A; 121352021 [CDC25B] (phosphorylation)
* CDC25A -> CDK6; CDK1 (dephosphorylation)
* 121352021 [CDC25B] -> CDK1 (dephosphorylation)
* TTK -> MAD1L1 (phosphorylation)
* MAD1L1 -> MAD2L1/MAD2L2
* CDKN2C -| the complex of CDK6 + CCND1/CCND2/CCND3
* GADD45A/GADD45B/GADD45G -> PCNA
* GADD45A/GADD45B/GADD45G -| CCNB2
* PCNA -| the complex of CDK6 + CCND1/CCND2/CCND3
* SFN -| CCNB2
* BUB1 --- BUB3
* YWHAZ group (YWHAZ, YWHAQ, YWHAB, YWHAE, YWHAG, YWHAH) --- 121352021 [CDC25B]
* the complex of BUB1B/121362752 [BUB1B] + MAD2L1/MAD2L2 + BUB3 -| ANAPC1 group (ANAPC1, ANAPC2, CDC27, ANAPC4, ANAPC5, CDC16, ANAPC7, CDC23, ANAPC10, ANAPC11, CDC26, ANAPC13, ANAPC15)
* the complex of CDC20 + ANAPC1 group -| PTTG1 (ubiquitination)
* the complex of CDC20 + ANAPC1 group -> the complex of FZR1 + ANAPC1 group (indirect effect)
* PTTG1 -| 121363968 [ESP1]
* 121363968 [ESP1] -| the complex of SMC3 + STAG2/STAG1/121354076 [STAG1_2] + RAD21L1/RAD21 + SMC1B
* the complex of FZR1 + ANAPC1 group -| PLK1 (ubiquitination)
* PLK1 -> 121352021 [CDC25B] (phosphorylation)
* the complex of CDK7 + CCNH -> CDK1 (phosphorylation)
* the complex of CDK1 + CCNA2/CCNA1 phosphorylates RB1
* the complex of CDK1 + CCNB2 -> PLK1 (phosphorylation)
* the complex of SKP1/CUL1/RBX1 + SKP2 -| CCNE1/CCNE2 (ubiquitination)
* ABL1 --- RB1
* HDAC2/HDAC1 --- RB1
* WEE1/WEE2 -| CDK1 (phosphorylation)
* CDKN1A -| FBXO5 (indirect effect)
* the complex of FBXO5 + ANAPC1 group -| FZR1
* CDC14B/CDC14A -> the complex of FZR1 + ANAPC1 group (dephosphorylation)

Genes:
* RAD21L1 (121348610): double-strand-break repair protein rad21-like protein 1 [K06670]
* ANAPC4 (121348691): anaphase-promoting complex subunit 4 [K03351]
* RBL2 (121348771): retinoblastoma-like protein 2 isoform X1 [K16332]
* ORC6 (121348774): origin recognition complex subunit 6 isoform X1 [K02608]
* E2F4 (121348798): transcription factor E2F4 isoform X1 [K04682]
* CCNE1 (121348860): G1/S-specific cyclin-E1 [K06626]
* CCND1 (121349085): G1/S-specific cyclin-D1 [K04503]
* PPP2CB (121349153): serine/threonine-protein phosphatase 2A catalytic subunit beta isoform [K04382; EC 3.1.3.16]
* TRIP13 (121349263): pachytene checkpoint protein 2 homolog [K22399]
* CDKN1A (121349774): cyclin-dependent kinase inhibitor 1 [K06625]
* SMC3 (121350175): structural maintenance of chromosomes protein 3 isoform X1 [K06669]
* BUB3 (121350349): mitotic checkpoint protein BUB3 [K02180]
* DBF4B (121350556): protein DBF4 homolog B [K06629]
* CREBBP (121350843): CREB-binding protein isoform X1 [K04498; EC 2.3.1.48]
* MAD1L1 (121350944): mitotic spindle assembly checkpoint protein MAD1 isoform X1 [K06679]
* CDC6 (121351041): cell division control protein 6 homolog isoform X1 [K02213]
* SFN (121351231): 14-3-3 protein sigma [K06644]
* E2F2 (121351233): transcription factor E2F2 [K09389]
* ZBTB17 (121351402): zinc finger and BTB domain-containing protein 17 isoform X1 [K10500]
* GSK3B (121351746): glycogen synthase kinase-3 beta [K03083; EC 2.7.11.26]
* CCNE2 (121351949): G1/S-specific cyclin-E2 [K06626]
* E2F5 (121351983): transcription factor E2F5 [K04682]
* 121352021: uncharacterized protein LOC121352021 isoform X1 [K05866; EC 3.1.3.48]
* WEE1 (121352085): wee1-like protein kinase [K06632; EC 2.7.11.1]
* FZR1 (121352380): fizzy-related protein homolog [K03364]
* CDC27 (121352474): cell division cycle protein 27 homolog isoform X1 [K03350]
* MDM2 (121352484): E3 ubiquitin-protein ligase Mdm2 [K06643; EC 2.3.2.27]
* MCM2 (121352585): DNA replication licensing factor MCM2 [K02540; EC 5.6.2.3]
* TFDP1 (121352625): transcription factor Dp-1 isoform X1 [K04683]
* ANAPC11 (121352803): anaphase-promoting complex subunit 11 isoform X1 [K03358]
* SKP2 (121352838): S-phase kinase-associated protein 2 isoform X1 [K03875]
* 121352843: LOW QUALITY PROTEIN: nipped-B-like protein [K06672]
* CUL1 (121352852): cullin-1 [K03347]
* SGO1 (121352890): shugoshin 1 [K11580]
* CDK6 (121352903): cyclin-dependent kinase 6 [K02091; EC 2.7.11.22]
* DBF4 (121353169): protein DBF4 homolog A isoform X1 [K06629]
* RB1 (121353236): retinoblastoma-associated protein [K06618]
* 121353526: mothers against decapentaplegic homolog 4 [K04501]
* PPP2R5D (121353919): serine/threonine-protein phosphatase 2A 56 kDa regulatory subunit delta isoform isoform X1 [K11584]
* CCND3 (121354002): G1/S-specific cyclin-D3 [K10152]
* 121354076: cohesin subunit SA-2-like [K06671]
* CDC16 (121354088): cell division cycle protein 16 homolog [K03353]
* SMAD3 (121354426): mothers against decapentaplegic homolog 3 isoform X1 [K23605]
* TICRR (121354553): treslin [K26117]
* CCNB2 (121354608): G2/mitotic-specific cyclin-B2 [K21770]
* ANAPC15 (121354727): anaphase-promoting complex subunit 15 isoform X1 [K25228]
* BUB1B (121354784): mitotic checkpoint serine/threonine-protein kinase BUB1 beta [K06637; EC 2.7.11.1]
* KNL1 (121354787): LOW QUALITY PROTEIN: kinetochore scaffold 1 [K11542]
* FBXO5 (121354923): F-box only protein 5 [K10292]
* PDS5A (121355164): sister chromatid cohesion protein PDS5 homolog A isoform X1 [K11267]
* YWHAZ (121355309): 14-3-3 protein zeta/delta [K16197]
* MTBP (121355338): Mdm2-binding protein [K26116]
* RAD21 (121355352): double-strand-break repair protein rad21 homolog [K06670]
* CDK7 (121355434): cyclin-dependent kinase 7 isoform X1 [K02202; EC 2.7.11.22, 2.7.11.23]
* MAU2 (121355562): MAU2 chromatid cohesion factor homolog [K11266]
* TGFB3 (121355988): transforming growth factor beta-3 proprotein [K13377]
* GADD45A (121356115): growth arrest and DNA damage-inducible protein GADD45 alpha [K04402]
* ORC4 (121356447): origin recognition complex subunit 4 isoform X1 [K02606]
* ORC2 (121356492): origin recognition complex subunit 2 isoform X1 [K02604]
* MCM6 (121356502): DNA replication licensing factor MCM6 [K02542; EC 5.6.2.3]
* PRKDC (121356858): DNA-dependent protein kinase catalytic subunit [K06642; EC 2.7.11.1]
* MCM4 (121356900): DNA replication licensing factor MCM4 [K02212; EC 5.6.2.3]
* BUB1 (121357020): mitotic checkpoint serine/threonine-protein kinase BUB1 [K02178; EC 2.7.11.1]
* ANAPC1 (121357084): anaphase-promoting complex subunit 1 [K03348]
* CDC25A (121357168): M-phase inducer phosphatase 1 [K06645; EC 3.1.3.48]
* PCNA (121357298): proliferating cell nuclear antigen [K04802]
* ORC5 (121357426): origin recognition complex subunit 5 [K02607]
* 121357455: nipped-B-like protein isoform X1 [K06672]
* ABL1 (121357526): tyrosine-protein kinase ABL1 isoform X1 [K06619; EC 2.7.10.2]
* CDC26 (121357581): anaphase-promoting complex subunit CDC26 [K03359]
* ANAPC2 (121357667): anaphase-promoting complex subunit 2 [K03349]
* SMAD4 (121357722): mothers against decapentaplegic homolog 4 isoform X1 [K04501]
* CDK1 (121357828): cyclin-dependent kinase 1 [K02087; EC 2.7.11.22, 2.7.11.23]
* E2F3 (121357843): transcription factor E2F3 isoform X1 [K06620]
* WAPL (121357845): wings apart-like protein homolog isoform X1 [K25163]
* 121357871: mothers against decapentaplegic homolog 2 [K04500]
* ATR (121357917): serine/threonine-protein kinase ATR [K06640; EC 2.7.11.1]
* TFDP2 (121357926): transcription factor Dp-2 isoform X1 [K09392]
* CCNH (121358012): cyclin-H [K06634]
* PPP2R5E (121358212): serine/threonine-protein phosphatase 2A 56 kDa regulatory subunit epsilon isoform [K11584]
* PPP2R5C (121358224): serine/threonine-protein phosphatase 2A 56 kDa regulatory subunit gamma isoform isoform X1 [K11584]
* MAD2L2 (121358415): mitotic spindle assembly checkpoint protein MAD2B isoform X1 [K13728]
* MAD2L1BP (121358527): MAD2L1-binding protein [K26093]
* PPP2R5A (121358567): serine/threonine-protein phosphatase 2A 56 kDa regulatory subunit alpha isoform [K11584]
* TGFB2 (121358714): transforming growth factor beta-2 proprotein [K13376]
* NDC80 (121359047): kinetochore protein NDC80 homolog [K11547]
* ESCO1 (121359060): N-acetyltransferase ESCO1 isoform X1 [K11268; EC 2.3.1.-]
* YWHAQ (121359128): 14-3-3 protein theta [K16197]
* HDAC2 (121359269): histone deacetylase 2 isoform X1 [K06067; EC 3.5.1.98]
* E2F1 (121359607): transcription factor E2F1 [K17454]
* YWHAB (121359714): 14-3-3 protein beta/alpha [K16197]
* HDAC1 (121359882): LOW QUALITY PROTEIN: histone deacetylase 1 [K06067; EC 3.5.1.98]
* TTK (121360500): dual specificity protein kinase TTK [K08866; EC 2.7.12.1]
* ORC3 (121360508): origin recognition complex subunit 3 isoform X1 [K02605]
* CHEK1 (121360614): serine/threonine-protein kinase Chk1 [K02216; EC 2.7.11.1]
* CDC14B (121360685): dual specificity protein phosphatase CDC14B isoform X1 [K06639; EC 3.1.3.16, 3.1.3.48]
* MCM3 (121360772): DNA replication licensing factor MCM3 [K02541; EC 5.6.2.3]
* CDKN1C (121360919): cyclin-dependent kinase inhibitor 1C [K09993]
* MCM5 (121361115): DNA replication licensing factor MCM5 [K02209; EC 5.6.2.3]
* RBX1 (121361199): E3 ubiquitin-protein ligase RBX1 [K03868; EC 2.3.2.32]
* EP300 (121361225): histone acetyltransferase p300 isoform X1 [K04498; EC 2.3.1.48]
* 121361270: mothers against decapentaplegic homolog 4 [K04501]
* PPP2CA (121361303): serine/threonine-protein phosphatase 2A catalytic subunit alpha isoform [K04382; EC 3.1.3.16]
* SKP1 (121361304): S-phase kinase-associated protein 1 [K03094]
* CCNA2 (121361517): cyclin-A2 [K06627]
* MAD2L1 (121361542): mitotic spindle assembly checkpoint protein MAD2A [K02537]
* YWHAG (121361601): 14-3-3 protein gamma [K16198]
* GADD45B (121361701): growth arrest and DNA damage-inducible protein GADD45 beta [K04402]
* YWHAE (121361769): 14-3-3 protein epsilon isoform X1 [K06630]
* CDC20 (121361901): cell division cycle protein 20 homolog [K03363]
* CDC14A (121361940): dual specificity protein phosphatase CDC14A isoform X1 [K06639; EC 3.1.3.16, 3.1.3.48]
* CDC7 (121362016): cell division cycle 7-related protein kinase [K02214; EC 2.7.11.1]
* ORC1 (121362054): origin recognition complex subunit 1 [K02603]
* PPP2R1A (121362083): serine/threonine-protein phosphatase 2A 65 kDa regulatory subunit A alpha isoform [K03456]
* CDKN2C (121362252): cyclin-dependent kinase 4 inhibitor C [K06622]
* DDX11 (121362690): ATP-dependent DNA helicase DDX11 isoform X1 [K11273; EC 5.6.2.7]
* 121362752: mitotic checkpoint serine/threonine-protein kinase BUB1 beta-like [K06637; EC 2.7.11.1]
* ATRX (121362806): transcriptional regulator ATRX isoform X1 [K10779]
* CDT1 (121362833): DNA replication factor Cdt1 [K10727]
* HDAC8 (121362864): histone deacetylase 8 isoform X1 [K11405; EC 3.5.1.98]
* STAG2 (121363265): cohesin subunit SA-2 isoform X1 [K06671]
* SMC1B (121363556): structural maintenance of chromosomes protein 1B [K06636]
* 121363772: cyclin-dependent kinase inhibitor 2B [K04685]
* 121363778: cyclin-dependent kinase inhibitor 2B [K04685]
* GADD45G (121363946): growth arrest and DNA damage-inducible protein GADD45 gamma [K04402]
* 121363968: separin-like [K02365; EC 3.4.22.49]
* ANAPC13 (121364056): anaphase-promoting complex subunit 13 [K12456]
* STAG1 (121364085): cohesin subunit SA-1 isoform X1 [K06671]
* CCNA1 (121364215): cyclin-A1 [K06627]
* PDS5B (121364216): sister chromatid cohesion protein PDS5 homolog B isoform X1 [K11267]
* ATM (121364252): serine-protein kinase ATM [K04728; EC 2.7.11.1]
* CCND2 (121364327): G1/S-specific cyclin-D2 [K10151]
* WEE2 (121364331): wee1-like protein kinase 2 [K06632; EC 2.7.11.1]
* PTTG1 (121364591): securin isoform X1 [K06635]
* MYC (121364668): myc proto-oncogene protein [K04377]
* YWHAH (121364853): 14-3-3 protein eta [K16198]
* CHEK2 (121364905): serine/threonine-protein kinase Chk2 isoform X1 [K06641; EC 2.7.11.1]
* CDC45 (121364929): cell division control protein 45 homolog [K06628]
* ANAPC7 (121364949): anaphase-promoting complex subunit 7 [K03354]
* ANAPC5 (121365101): anaphase-promoting complex subunit 5 [K03352]
* ANAPC10 (121365230): anaphase-promoting complex subunit 10 isoform X1 [K03357]
* CDC23 (121365647): cell division cycle protein 23 homolog [K03355]
* PLK1 (121365837): serine/threonine-protein kinase PLK1 [K06631; EC 2.7.11.21]
* RBL1 (121365908): retinoblastoma-like protein 1 isoform X1 [K04681]

Name of this pathway: Cell cycle - Pyrgilauda ruficollis (rufous-necked snowfinch)
KEGG pathway pruf04110
Class: Cellular Processes > Cell growth and death

Mitotic cell cycle progression is accomplished through a reproducible sequence of events, DNA replication (S phase) and mitosis (M phase) separated temporally by gaps known as G1 and G2 phases. Cyclin-dependent kinases (CDKs) are key regulatory enzymes, each consisting of a catalytic CDK subunit and an activating cyclin subunit. CDKs regulate the cell's progression through the phases of the cell cycle by modulating the activity of key substrates. Downstream targets of CDKs include transcription factor E2F and its regulator Rb. Precise activation and inactivation of CDKs at specific points in the cell cycle are required for orderly cell division. Cyclin-CDK inhibitors (CKIs), such as p16Ink4a, p15Ink4b, p27Kip1, and p21Cip1, are involved in the negative regulation of CDK activities, thus providing a pathway through which the cell cycle is negatively regulated. Eukaryotic cells respond to DNA damage by activating signaling pathways that promote cell cycle arrest and DNA repair. In response to DNA damage, the checkpoint kinase ATM phosphorylates and activates Chk2, which in turn directly phosphorylates and activates p53 tumor suppressor protein. p53 and its transcriptional targets play an important role in both G1 and G2 checkpoints. ATR-Chk1-mediated protein degradation of Cdc25A protein phosphatase is also a mechanism conferring intra-S-phase checkpoint activation.

Related pathways:
* DNA replication; MAPK signaling pathway; Ubiquitin mediated proteolysis; Apoptosis
